Phosphatidylglycerol biosynthesis in Streptococcus oralis subsp. dentisani

Class: Phospholipid metabolism. Proteins placed by automatic annotation (unreviewed entries).

Sub-pathway: phosphatidylglycerol from CDP-diacylglycerol
Step 1 of 2: CDP-diacylglycerol--glycerol-3-phosphate 1-phosphatidyltransferase (EC 2.7.8.5). Genes: pgsA (CYK16_08540, A0A2I1UCF8)
  a CDP-1,2-diacyl-sn-glycerol + sn-glycerol 3-phosphate = a 1,2-diacyl-sn-glycero-3-phospho-(1'-sn-glycero-3'-phosphate) + CMP + H(+) [RHEA:12593]
